Nitrogen metabolism - Oenanthe melanoleuca (Eastern black-eared wheatear)
KEGG pathway oma00910
Organism: Oenanthe melanoleuca (Eastern black-eared wheatear) (Eukaryotes > Animals > Birds > Passeriformes)
Genes are placed on KEGG's reference pathway by orthology. The organism may not use every step.
Class: Metabolism > Energy metabolism

[Reactions]
* Ammonia => Carbamoyl phosphate. 2 ATP + Ammonia + CO2 + H2O <=> 2 ADP + Orthophosphate + Carbamoyl phosphate (R00149, EC 6.3.4.16). Catalysed by carbamoyl-phosphate synthase (ammonia): CPS1 (130255623).
* Ammonia => L-Glutamine. ATP + L-Glutamate + Ammonia <=> ADP + Orthophosphate + L-Glutamine (R00253, EC 6.3.1.2). Catalysed by glutamine synthetase: GLUL (130256511), 130260138.
* L-Glutamate <=> Ammonia. L-Glutamate + NAD+ + H2O <=> 2-Oxoglutarate + Ammonia + NADH + H+ (R00243, EC 1.4.1.3). Catalysed by glutamate dehydrogenase (NAD(P)+): 130266849.
* L-Glutamate <=> Ammonia. L-Glutamate + NADP+ + H2O <=> 2-Oxoglutarate + Ammonia + NADPH + H+ (R00248, EC 1.4.1.3). Catalysed by glutamate dehydrogenase (NAD(P)+): 130266849.
* CO2 => HCO3-. HCO3- + H+ <=> CO2 + H2O (R10092, EC 4.2.1.1). Catalysed by carbonic anhydrase: 130249323, 130249453, CA8 (130249621), 130250208, CA12 (130257508), CA7 (130257837), CA5A (130257952), 130259611, CA6 (130261675), CA14 (130263432), 130264867; carbonic anhydrase 2: 130250334; carbonic anhydrase 4: CA4 (130260794).
